# Phytohormone action > salicylic acid > transport > salicylic acid transporter (EDS5)

Organism: Glycine max
Source: MapMan bin assignment (MapMan store resource 533)

Genes assigned to this bin (2):
- EDS5 (MATE efflux family protein 4, chloroplastic-like)
- LOC100778835 (protein DETOXIFICATION 46, chloroplastic)

Identifier: 11.8.4.1
Parent bin: Phytohormone action > salicylic acid > transport
